Organism: Giesbergeria anulus. Proteins placed by automatic annotation (unreviewed entries).

Sub-pathway: 7,8-dihydrofolate from 2-amino-4-hydroxy-6-hydroxymethyl-7,8-dihydropteridine diphosphate and 4-aminobenzoate
Step 1 of 2: dihydropteroate synthase (EC 2.5.1.15). Genes: SAMN02982919_00569 (A0A1H9FJ81)
  (7,8-dihydropterin-6-yl)methyl diphosphate + 4-aminobenzoate = 7,8-dihydropteroate + diphosphate [RHEA:19949]
Step 2 of 2: tetrahydrofolate synthase (EC 6.3.2.17); dihydrofolate synthase (EC 6.3.2.12). Genes: SAMN02982919_00827 (A0A1H9HJF9)
  (6S)-5,6,7,8-tetrahydrofolyl-(gamma-L-Glu)(n) + L-glutamate + ATP = (6S)-5,6,7,8-tetrahydrofolyl-(gamma-L-Glu)(n+1) + ADP + phosphate + H(+) [RHEA:10580]
  7,8-dihydropteroate + L-glutamate + ATP = 7,8-dihydrofolate + ADP + phosphate + H(+) [RHEA:23584]
  10-formyltetrahydrofolyl-(gamma-L-Glu)(n) + L-glutamate + ATP = 10-formyltetrahydrofolyl-(gamma-L-Glu)(n+1) + ADP + phosphate + H(+) [RHEA:51904]
  (6R)-5,10-methylenetetrahydrofolyl-(gamma-L-Glu)(n) + L-glutamate + ATP = (6R)-5,10-methylenetetrahydrofolyl-(gamma-L-Glu)(n+1) + ADP + phosphate + H(+) [RHEA:51912]

Sub-pathway: 5,6,7,8-tetrahydrofolate from 7,8-dihydrofolate
Step 1 of 1: dihydrofolate reductase (EC 1.5.1.3). Genes: SAMN02982919_00480 (A0A1H9F814)
  (6S)-5,6,7,8-tetrahydrofolate + NADP(+) = 7,8-dihydrofolate + NADPH + H(+) [RHEA:15009]

Not placed at a step:
Other members. Genes: SAMN02982919_01148 (A0A1H9IKI2)

Pathway: tetrahydrofolate biosynthesis (cofactor biosynthesis) in Giesbergeria anulus.
